Organism: Homo sapiens
Modification: phosphorylation
Evidence: text mining, prediction, high-throughput screens or automatic expansion of pathway diagrams; not curated as such by hand; the effect may be indirect

Proteins and sites reported downstream:
- PDHA1: Ser293 [Sparser; PMID 31354221]

Upstream protein: HK2
Protein name: Hexokinase-2